Gemmobacter-aquarius (paromita98/RECONSTRUCTION-OF-GENOME-SCALE-METABOLIC-MODEL): glutathione-mediated detoxification I
Organism: Paragemmobacter aquarius
33 reactions and 2 genes.

1. L-Cysteine hydrogen-sulfide-lyase (deaminating; pyruvate-forming), EC 4.4.1.1, 4.2.1.15
   H2O + L-Cysteine => H+ + Pyruvate + NH3 + H2S  (cytosol)
   Genes: NZ_CP028918_1_2382662_2381643 or NZ_CP028918_1_3195587_3194559

2. L-Cystine L-Cysteine-lyase (deaminating), EC 4.4.1.1, 4.2.1.15
   H2O + L-Cystine <=> Pyruvate + NH3 + Thiocysteine  (cytosol)
   Genes: NZ_CP028918_1_2382662_2381643 or NZ_CP028918_1_3195587_3194559

3. Cystathionine L-homocysteine-lyase (deaminating), EC 4.4.1.13, 4.4.1.6, 4.4.1.8
   H2O + Cystathionine => Pyruvate + NH3 + Homocysteine  (cytosol)

4. Selenocystathionine L-homocysteine-lyase (deaminating), EC 4.4.1.13, 4.4.1.6, 4.4.1.8
   H2O + Selenocystathionine => Pyruvate + NH3 + Selenohomocysteine  (cytosol)

5. S-(2,2-dichloro-1-hydroxy)ethyl-glutathione 2,2-dichloroacetaldehyde-lyase (glutathione-forming), EC 2.5.1.18
   S-(2,2-Dichloro-1-hydroxy)ethyl glutathione => GSH + 2,2-Dichloroacetaldehyde  (cytosol)

6. glutathione gamma-glutamylaminopeptidase, EC 3.4.19.13
   H2O + GSH => L-Glutamate + Cys-Gly  (cytosol)

7. (1R)-hydroxy-(2R)-glutathionyl-1,2-dihydronaphthalene glutathione-lyase (epoxide-forming), EC 2.5.1.18
   GSH + (1R,2S)-Naphthalene epoxide <=> (1R)-Hydroxy-(2R)-glutathionyl-1,2-dihydronaphthalene  (cytosol)

8. (1R)-glutathionyl-(2R)-hydroxy-1,2-dihydronaphthalene glutathione-lyase (epoxide-forming), EC 2.5.1.18
   GSH + (1S,2R)-Naphthalene epoxide <=> (1R)-Glutathionyl-(2R)-hydroxy-1,2-dihydronaphthalene  (cytosol)

9. (1S)-hydroxy-(2S)-glutathionyl-1,2-dihydronaphthalene glutathione-lyase (epoxide-forming), EC 2.5.1.18
   GSH + (1S,2R)-Naphthalene epoxide <=> (1S)-Hydroxy-(2S)-glutathionyl-1,2-dihydronaphthalene  (cytosol)

10. 1-nitro-7-hydroxy-8-glutathionyl-7,8-dihydronaphthalene glutathione-lyase (epoxide-forming), EC 2.5.1.18
   GSH + 1-Nitronaphthalene-7,8-oxide <=> 1-Nitro-7-hydroxy-8-glutathionyl-7,8-dihydronaphthalene  (cytosol)

11. 1-nitro-7-glutathionyl-8-hydroxy-7,8-dihydronaphthalene glutathione-lyase (epoxide-forming), EC 2.5.1.18
   GSH + 1-Nitronaphthalene-7,8-oxide <=> 1-Nitro-7-glutathionyl-8-hydroxy-7,8-dihydronaphthalene  (cytosol)

12. 1-nitro-5-hydroxy-6-glutathionyl-5,6-dihydronaphthalene glutathione-lyase (epoxide-forming), EC 2.5.1.18
   GSH + 1-Nitronaphthalene-5,6-oxide <=> 1-Nitro-5-hydroxy-6-glutathionyl-5,6-dihydronaphthalene  (cytosol)

13. 1-nitro-5-glutathionyl-6-hydroxy-5,6-dihydronaphthalene glutathione-lyase (epoxide-forming), EC 2.5.1.18
   GSH + 1-Nitronaphthalene-5,6-oxide <=> 1-Nitro-5-glutathionyl-6-hydroxy-5,6-dihydronaphthalene  (cytosol)

14. 3,4-dihydro-3-hydroxy-4-S-glutathionyl bromobenzene glutathione-lyase (epoxide-forming), EC 2.5.1.18
   GSH + Bromobenzene-3,4-oxide <=> 3,4-Dihydro-3-hydroxy-4-S-glutathionyl bromobenzene  (cytosol)

15. 2,3-dihydro-2-S-glutathionyl-3-hydroxy bromobenzene glutathione-lyase (epoxide-forming), EC 2.5.1.18
   GSH + Bromobenzene-2,3-oxide <=> 2,3-Dihydro-2-S-glutathionyl-3-hydroxy bromobenzene  (cytosol)

16. 4,5-dihydro-4-hydroxy-5-S-glutathionyl-benzo[a]pyrene glutathione-lyase (epoxide-forming), EC 2.5.1.18
   GSH + Benzo[a]pyrene-4,5-oxide <=> 4,5-Dihydro-4-hydroxy-5-S-glutathionyl-benzo[a]pyrene  (cytosol)

17. 7,8-dihydro-7-hydroxy-8-S-glutathionyl-benzo[a]pyrene hydrolase, EC 2.5.1.18
   GSH + Benzo[a]pyrene-7,8-diol <=> H2O + 7,8-Dihydro-7-hydroxy-8-S-glutathionyl-benzo[a]pyrene  (cytosol)

18. 7,8-dihydro-7-hydroxy-8-S-glutathionyl-benzo[a]pyrene hydrolase, EC 2.5.1.18
   GSH + Benzo[a]pyrene-cis-7,8-dihydrodiol <=> H2O + 7,8-Dihydro-7-hydroxy-8-S-glutathionyl-benzo[a]pyrene  (cytosol)

19. 1,1-dichloroethylene-epoxide:glutathione S-(chloroepoxyethyl)transferase [2-(S-glutathionyl)acetyl-chloride-forming], EC 2.5.1.18
   GSH + 2,2-Dichlorooxirane <=> H+ + Cl- + 2-(S-Glutathionyl)acetyl chloride  (cytosol)

20. chloroacetyl-chloride:glutathione S-chloroacetyltransferase, EC 2.5.1.18
   GSH + Chloroacetyl chloride <=> H+ + Cl- + S-(2-Chloroacetyl)glutathione  (cytosol)

21. trichloroethene:glutathione S-(1,2-dichlorovinyl)transferase, EC 2.5.1.18
   GSH + TCE <=> H+ + Cl- + DCVG  (cytosol)

22. 2-(S-glutathionyl)acetyl-chloride:glutathione 2-(S-glutathionyl)acetyltransferase, EC 2.5.1.18
   GSH + 2-(S-Glutathionyl)acetyl chloride <=> H+ + Cl- + 2-(S-Glutathionyl)acetyl glutathione  (cytosol)

23. 1,2-dibromoethane:glutathione ethylenetransferase (episulfonium-forming), EC 2.5.1.18
   GSH + 1,2-Dibromoethane <=> H+ + 2 HBr + Glutathione episulfonium ion  (cytosol)

24. 2-bromoacetaldehyde:glutathione S-(formylmethyl)transferase, EC 2.5.1.18
   GSH + 2-Bromoacetaldehyde <=> H+ + HBr + S-(Formylmethyl)glutathione  (cytosol)

25. RX:glutathione R-transferase, EC 2.5.1.18
   GSH + RX <=> H+ + HX + R-S-Glutathione  (cytosol)

26. R-nitrile:glutathione R-transferase, EC 2.5.1.18
   GSH + R-CN <=> H+ + HCN + R-S-Glutathione  (cytosol)

27. 4-glutathionyl cyclophosphamide hydrolase, EC 2.5.1.18
   GSH + Aldophosphamide => H2O + 4-Glutathionyl cyclophosphamide  (cytosol)

28. glutathione-S-transferase, EC 2.5.1.18
   GSH + 2,3-Epoxyaflatoxin B1 <=> Aflatoxin B1exo-8,9-epoxide-GSH  (cytosol)

29. S-Alkyl-L-cysteine alkylthiol-lyase (deaminating), EC 4.4.1.13, 4.4.1.6, 4.4.1.8
   H2O + H+ + S-Alkyl-L-cysteine => Pyruvate + NH3 + Alkyl thiol  (cytosol)

30. RS-CH2-CH(NH3+)COO- thiol-lyase (deaminating), EC 4.4.1.13, 4.4.1.6, 4.4.1.8
   H2O + H+ + S-Aryl-L-cysteine => Pyruvate + NH3 + RSH  (cytosol)

31. Acetyl-CoA:S-substituted L-cysteine N-acetyltransferase, EC 2.3.1.80
   Acetyl-CoA + R-S-Alanine => CoA + Mercapturic acid  (cytosol)

32. Acetyl-CoA:S-substituted L-cysteine N-acetyltransferase, EC 2.3.1.80
   Acetyl-CoA + R-S-Alanine => CoA + Mercapturonate  (cytosol)

33. L-cystathionine L-homocysteine-lyase (deaminating; pyruvate-forming), EC 4.4.1.13, 4.4.1.6, 4.4.1.8
   H2O + (2R)-2-azaniumyl-4-{[(2R)-2-azaniumyl-2-carboxylatoethyl]sulfanyl}butanoate => Pyruvate + NH3 + Homocysteine  (cytosol)

Genes: NZ_CP028918_1_2382662_2381643, NZ_CP028918_1_3195587_3194559